pinocembrin C-glucosylation

Organism: Solanum tuberosum
Source: PotatoCyc table of 20230103 (computationally predicted pathway/genome database)

Reaction steps:
1. (2S)-pinocembrin + a reduced [NADPH-hemoprotein reductase] + dioxygen => 2,5,7-trihydroxyflavanone + an oxidized [NADPH-hemoprotein reductase] + H2O (EC 1.14.14.162; RXN-14083)
   no enzyme is linked to this step in the database
2. 2,5,7-trihydroxyflavanone + H+ <=> 1-phenyl-3-(2,4,6-trihydroxyphenyl)propane-1,3-dione (RXN-14084; spontaneous)
3. UDP-α-D-glucose + 1-phenyl-3-(2,4,6-trihydroxyphenyl)propane-1,3-dione => 1-phenyl-3-(3-C-glucosyl-2,4,6-trihydroxyphenyl)propane-1,3-dione + UDP + H+ (EC 2.4.1.360; RXN-14085)
   enzyme: 1-phenyl-3-(2,4,6-trihydroxyphenyl)propane-1,3-dione 3-C-glucosyltransferase, encoded by Soltu.DM.02G031290, Soltu.DM.02G031260, Soltu.DM.02G031240
4. 1-phenyl-3-(3-C-glucosyl-2,4,6-trihydroxyphenyl)propane-1,3-dione => 8-C-glucosyl chrysin + H2O (EC 4.2.1.M14; RXN-14087)
   no enzyme is linked to this step in the database
5. 1-phenyl-3-(3-C-glucosyl-2,4,6-trihydroxyphenyl)propane-1,3-dione => H+ + 6-C-glucosyl chrysin + H2O (EC 4.2.1.M14; RXN-14088)
   no enzyme is linked to this step in the database
   follows step 3

Genes (3): Soltu.DM.02G031290, Soltu.DM.02G031260, Soltu.DM.02G031240

Identifier: PWY-7189
Synonyms: C-glucosylchrysin biosynthesis
Pathway class: Flavone Biosynthesis
Linked pathways: (2S)-pinocembrin -> pinobanksin biosynthesis
Expected taxonomic range: Viridiplantae
Expected taxonomic range: Viridiplantae
References: PMID 17404902, 1824129, 16651765, 12026171, 11172671, 20647377, 19411659, 16494903

Summary (from the reference record of this pathway):
C-glycosides are widespread in the plant kingdom and have been shown to occur in at least 20 families of angiosperms. Moreover, they have also been found in insects and microbes [PMID 17404902] and are attributed to a broad range of biological activities. They act as antioxidants [PMID 1824129], show antimicrobial activity [PMID 16651765], facilitate mycorrhizal symbioses [PMID 12026171], screen and protect from UV and are valuable agents in preventing lipoprotein oxidation and cancer development [PMID 11172671] in humans. C-glycosideflavonoids represent the largest group of C-glycosides in plants and are especially dominant in cereals such as maize, wheat and rice [PMID 17404902]. The special attachment of the aglycone directly to the C1 of the pyranose ring of a sugar confers high structural stability to the C-glycosides which even withstand acidic treatment. The pathway has been shown to proceed via 2-hydroxyflavanone precursors. This first committed reaction of the pathway is catalyzed by a flavanone 2-hydroxylase which hydoxylates the corresponding flavanones [PMID 20647377]. The C-glycosyltransferase only acts on the open form of the 2-hydroxyflavanones, i.e. dibenzoylmethane tautomers which are subsequently glycosylated in either the 6C or 8C position of the A ring [PMID 19411659]. In vitro experiments showed that upon acidic treatment the 2-hydroxyflavanone glucosides were dehydrated to the corresponding flavones forming a mixture of 6C and 8C-glycosylflavones. However, in planta experiments demonstrated the existence of a C-glycosylflavanone dehydratase which preferentially catalyzed the formation of 6C-glycosylflavones [PMID 19411659]. C-glycosylflavones extracted from rice revealed a pattern of β-D-glucose attached to 6C and β-D-arabinopyranose attached to 8C of the A-ring whereas in wheat the pattern was β-D-glucose in 6C and β-D-xylopyranose in the 8C position [PMID 16494903]. To date the characterized C-glycosyltransferases only act on UDP-α-D-glucose in vitro [PMID 19411659] and the question whether or not one or more C-glycosyltransferases are involved in the pathway remains to be shown. Besides 8C-hexosyl chrysin and 6C-hexosyl chrysin various other C-glycosylflavones in cereals are produced from either (2S)-naringenin (see C-glycosylflavone biosynthesis I) or eriodictyol (see C-glycosylflavone biosynthesis II).
